IMP biosynthesis via de novo pathway in Oceanobacillus arenosus

Class: Purine metabolism. Proteins placed by automatic annotation (unreviewed entries).

Sub-pathway: IMP from 5-formamido-1-(5-phospho-D-ribosyl)imidazole-4-carboxamide
Step 1 of 1: IMP cyclohydrolase (EC 3.5.4.10); phosphoribosylaminoimidazolecarboxamide formyltransferase (EC 2.1.2.3). Genes: purH (CWR48_05820, A0A3D8PYH4)
  IMP + H2O = 5-formamido-1-(5-phospho-D-ribosyl)imidazole-4-carboxamide [RHEA:18445]
  (6R)-10-formyltetrahydrofolate + 5-amino-1-(5-phospho-beta-D-ribosyl)imidazole-4-carboxamide = 5-formamido-1-(5-phospho-D-ribosyl)imidazole-4-carboxamide + (6S)-5,6,7,8-tetrahydrofolate [RHEA:22192]

Sub-pathway: N(1)-(5-phospho-D-ribosyl)glycinamide from 5-phospho-alpha-D-ribose 1-diphosphate
Step 1 of 2: amidophosphoribosyltransferase (EC 2.4.2.14). Genes: purF (CWR48_05805, A0A3D8PVR0)
  5-phospho-beta-D-ribosylamine + L-glutamate + diphosphate = 5-phospho-alpha-D-ribose 1-diphosphate + L-glutamine + H2O [RHEA:14905]
Step 2 of 2: phosphoribosylamine--glycine ligase (EC 6.3.4.13). Genes: purD (CWR48_05825, A0A3D8PVN9)
  5-phospho-beta-D-ribosylamine + glycine + ATP = N(1)-(5-phospho-beta-D-ribosyl)glycinamide + ADP + phosphate + H(+) [RHEA:17453]

Sub-pathway: N(2)-formyl-N(1)-(5-phospho-D-ribosyl)glycinamide from N(1)-(5-phospho-D-ribosyl)glycinamide (10-formyl THF route)
Step 1 of 1: phosphoribosylglycinamide formyltransferase 1 (EC 2.1.2.2). Genes: purN (CWR48_05815, A0A3D8PY75)
  N(1)-(5-phospho-beta-D-ribosyl)glycinamide + (6R)-10-formyltetrahydrofolate = N(2)-formyl-N(1)-(5-phospho-beta-D-ribosyl)glycinamide + (6S)-5,6,7,8-tetrahydrofolate + H(+) [RHEA:15053]

Sub-pathway: 5-amino-1-(5-phospho-D-ribosyl)imidazole from N(2)-formyl-N(1)-(5-phospho-D-ribosyl)glycinamide
Step 1 of 2: phosphoribosylformylglycinamidine synthase (EC 6.3.5.3). Genes: purL (CWR48_05800, A0A3D8PZP8)
  N(2)-formyl-N(1)-(5-phospho-beta-D-ribosyl)glycinamide + L-glutamine + ATP + H2O = 2-formamido-N(1)-(5-O-phospho-beta-D-ribosyl)acetamidine + L-glutamate + ADP + phosphate + H(+) [RHEA:17129]
Step 2 of 2: phosphoribosylformylglycinamidine cyclo-ligase (EC 6.3.3.1). Genes: purM (CWR48_05810, A0A3D8PXF6)
  2-formamido-N(1)-(5-O-phospho-beta-D-ribosyl)acetamidine + ATP = 5-amino-1-(5-phospho-beta-D-ribosyl)imidazole + ADP + phosphate + H(+) [RHEA:23032]

Sub-pathway: 5-amino-1-(5-phospho-D-ribosyl)imidazole-4-carboxylate from 5-amino-1-(5-phospho-D-ribosyl)imidazole (N5-CAIR route)
Step 1 of 2: 5-(carboxyamino)imidazole ribonucleotide synthase (EC 6.3.4.18). Genes: purK (CWR48_05795, A0A3D8PVZ6)
  5-amino-1-(5-phospho-beta-D-ribosyl)imidazole + hydrogencarbonate + ATP = 5-carboxyamino-1-(5-phospho-D-ribosyl)imidazole + ADP + phosphate + 2 H(+) [RHEA:19317]
Step 2 of 2: 5-(carboxyamino)imidazole ribonucleotide mutase (EC 5.4.99.18). Genes: purE (CWR48_05790, A0A3D8PVU3)
  5-carboxyamino-1-(5-phospho-D-ribosyl)imidazole + H(+) = 5-amino-1-(5-phospho-D-ribosyl)imidazole-4-carboxylate [RHEA:13193]

Sub-pathway: 5-amino-1-(5-phospho-D-ribosyl)imidazole-4-carboxamide from 5-amino-1-(5-phospho-D-ribosyl)imidazole-4-carboxylate
Step 1 of 2: phosphoribosylaminoimidazolesuccinocarboxamide synthase (EC 6.3.2.6). Genes: CWR48_01620 (A0A3D8Q3K8)
  5-amino-1-(5-phospho-D-ribosyl)imidazole-4-carboxylate + L-aspartate + ATP = (2S)-2-[5-amino-1-(5-phospho-beta-D-ribosyl)imidazole-4-carboxamido]succinate + ADP + phosphate + 2 H(+) [RHEA:22628]

Not placed at a step:
Other members. Genes: CWR48_10985 (A0A3D8PSG5)
